Lipopolysaccharide biosynthesis in Gelidibacter algens

Class: Bacterial outer membrane biogenesis. Proteins placed by automatic annotation (unreviewed entries).

Member: 3-deoxy-8-phosphooctulonate synthase (EC 2.5.1.55). Genes: LX77_00602 (A0A1A7R6A9)
  D-arabinose 5-phosphate + phosphoenolpyruvate + H2O = 3-deoxy-alpha-D-manno-2-octulosonate-8-phosphate + phosphate [RHEA:14053]
